Organism: Oryza sativa ssp. indica
Source: MapMan bin assignment (PLAZA 5.0)

Aldehyde decarbonylase component (3):
OsR498G0204336600.01 OsR498G0204999000.01 OsR498G1018881800.01

Aldehyde-generating component (3):
OsR498G0203086600.01, OsR498G0613079500.01, OsR498G0917491900.01

Electron supply module (8):
OsR498G0307063500.01, OsR498G0509581100.01, OsR498G0511080300.01, OsR498G1221135300.01, OsR498G1019049200.01, OsR498G0102204200.01, OsR498G0204425600.01, OsR498G0102774100.01

MapMan bin: Cell wall organisation > cutin and suberin > cuticular lipid formation > alkane-forming pathway > CER1-CER3 alkane-forming complex
Identifier: 21.9.1.7.1
Parent bin: Cell wall organisation > cutin and suberin > cuticular lipid formation > alkane-forming pathway
Child terms with annotated genes: Cell wall organisation > cutin and suberin > cuticular lipid formation > alkane-forming pathway > CER1-CER3 alkane-forming complex > aldehyde decarbonylase component CER1 (3); Cell wall organisation > cutin and suberin > cuticular lipid formation > alkane-forming pathway > CER1-CER3 alkane-forming complex > aldehyde-generating component CER3 (3); Cell wall organisation > cutin and suberin > cuticular lipid formation > alkane-forming pathway > CER1-CER3 alkane-forming complex > electron supply module (8)
